Target: Net1
Organism: Rattus norvegicus (translated from human by orthology)
Evidence: text mining, prediction, high-throughput screens or automatic expansion of pathway diagrams; not curated as such by hand
Identifier: A0A8I6AVA8

Text-mined or predicted regulation:
1. Transcription factors without a cited paper, each regulates transcription of Net1: A0A8I5ZMQ8, Ets1, Fos, Foxa1, Hnf4a, Runx1, Tfap2c, Zfp263 [PAZAR, DoRothEA confidence D]; Atf7, Hmbox1, Klf6, Smad5, Tfdp1 [ReMap, DoRothEA confidence D]; E2f4 [PAZAR, ReMap, DoRothEA confidence B]; Mnt [JASPAR, ReMap, DoRothEA confidence C]; Taf1 [ENCODE-proximal]